Organism: Arabidopsis thaliana
Source: MapMan bin assignment (Mercator4 X4, Ensembl Plants 39)

Genes assigned to this bin (1):
- EYA (eyes absent-like protein)

MapMan bin: Protein modification > dephosphorylation > aspartate-based protein phosphatase superfamily > EYA phosphatase
Identifier: 18.10.3.3
Parent bin: Protein modification > dephosphorylation > aspartate-based protein phosphatase superfamily
